Organism: Gracilibacillus thailandensis. Proteins placed by automatic annotation (unreviewed entries).

Sub-pathway: glycerone phosphate from L-rhamnose
Step 1 of 3: L-rhamnose isomerase (EC 5.3.1.14). Genes: rhaA (GH885_09315, A0A6N7QX10)
  L-rhamnopyranose = L-rhamnulose [RHEA:23160]

Pathway: L-rhamnose degradation (carbohydrate degradation) in Gracilibacillus thailandensis.
